Pathway: Two-component system - Hahella chejuensis
KEGG pathway hch02020
Organism: Hahella chejuensis (Prokaryotes > Bacteria > other Gammaproteobacteria > Hahella)
Derived from the reference map by orthology, which does not show that the pathway is active here.
Class: Environmental Information Processing > Signal transduction

Two-component signal transduction systems enable bacteria to sense, respond, and adapt to changes in their environment or in their intracellular state. Each two-component system consists of a sensor protein-histidine kinase (HK) and a response regulator (RR). In the prototypical two-component pathway, the sensor HK phosphorylates its own conserved His residue in response to a signal(s) in the environment. Subsequently, the phosphoryl group of HK is transferred onto a specific Asp residue on the RR. The activated RR can then effect changes in cellular physiology, often by regulating gene expression. Two-component pathways thus often enable cells to sense and respond to stimuli by inducing changes in transcription.

## Interactions and regulation (reference wiring, genes placed by orthology)
- Orthophosphate is linked to HCH_00770 [phoR]/HCH_00947 [phoR] (relation type not given).
- HCH_00770 [phoR]/HCH_00947 [phoR] activates phoB by phosphorylation.
- phoB induces expression of HCH_05826 [ALP].
- Nitrate/Nitrite is linked to HCH_04013 [narX] (relation type not given).
- HCH_04013 [narX] activates HCH_00419 [narL]/HCH_04021 [narL] by phosphorylation.
- HCH_00419 [narL]/HCH_04021 [narL] induces expression of narG, narH, narJ and narI.
- Magnesium cation is linked to HCH_06409 [phoQ] (relation type not given).
- HCH_06409 [phoQ] activates HCH_06410 [phoP] by phosphorylation.
- Polymyxin B is linked to HCH_06409 [phoQ] (relation type not given).
- HCH_01758 [rstB] group (HCH_01758 [rstB], HCH_04119 [rstB], HCH_06042 [rstB], HCH_06918 [rstB]) activates HCH_01757 [rstA]/HCH_04118 [rstA]/HCH_06917 [rstA] by phosphorylation.
- csrA induces expression of HCH_01804 [barA].
- HCH_01804 [barA] activates HCH_04041 [uvrY] by phosphorylation.
- Copper is linked to HCH_03612 [cusS] (relation type not given).
- HCH_03612 [cusS] activates HCH_03613 [cusR] by phosphorylation.
- HCH_03613 [cusR] induces expression of HCH_03019 [cusB] and HCH_03020 [cusA].
- HCH_00065 [baeS] activates HCH_00064 [baeR] by phosphorylation.
- L-Noradrenaline/L-Adrenaline activates HCH_06619 [qseC].
- HCH_06619 [qseC] activates HCH_06618 [qseB] by phosphorylation.
- HCH_06618 [qseB] induces expression of fliC/HCH_06962 [fliC]/HCH_04822 [fliC], fliA and motA group (motA, HCH_05394 [motA], HCH_05863 [motA], HCH_05165 [motA]).
- Potassium cation activates HCH_02554 [kdpD].
- HCH_02554 [kdpD] activates HCH_02462 [kdpE] by phosphorylation.
- HCH_01636 [tctE] activates HCH_01637 [tctD] by phosphorylation.
- HCH_01637 [tctD] induces expression of HCH_01641 [tctA], HCH_01640 [tctB] and HCH_02010 [tctC]/HCH_01639 [tctC]/HCH_01511 [tctC].
- Nitrogen is linked to HCH_01034 [glnL] (relation type not given).
- HCH_01034 [glnL] activates ntrC by phosphorylation.
- ntrC induces expression of glnA/HCH_00731 [glnA]/HCH_06321 [glnA].
- HCH_04233 [atoC]/HCH_00696 [atoC] induces expression of HCH_01365 [ACAT] group (HCH_01365 [ACAT], HCH_05299 [ACAT], HCH_02186 [ACAT], HCH_03408 [ACAT]).
- Succinate/(S)-Malate/L-Aspartate is linked to HCH_00325 [dctB]/HCH_00924 [dctB] (relation type not given).
- HCH_00325 [dctB]/HCH_00924 [dctB] activates HCH_00326 [dctD]/HCH_00925 [dctD] by phosphorylation.
- HCH_05924 [pilS] activates the complex of HCH_05925 [pilR] + rpoN by phosphorylation.
- The complex of HCH_05925 [pilR] + rpoN induces expression of HCH_06933 [pilA]/HCH_05277 [pilA]/HCH_05276 [pilA].
- L-Noradrenaline/L-Adrenaline is linked to HCH_06619 [qseC] (relation type not given).
- HCH_06619 [qseC] indirectly activates HCH_01429 [glrK]/HCH_06659 [glrK].
- HCH_01429 [glrK]/HCH_06659 [glrK] activates the complex of HCH_01427 [glrR]/HCH_06661 [glrR] + rpoN by phosphorylation.
- The complex of HCH_00543 [pilJ]/HCH_05831 [pilJ] + HCH_00541 [chpA] + HCH_00544 [pilI] activates HCH_00546 [pilG] and HCH_00545 [pilH]/HCH_05828 [pilH] by phosphorylation.
- The complex of HCH_00455 [cheA] group (HCH_00455 [cheA], HCH_03709 [cheA], HCH_03847 [cheA], HCH_05168 [cheA]) + HCH_03107 [aer] group (HCH_03107 [aer], HCH_00449 [mcp], HCH_04325 [mcp], HCH_02458 [mcp], HCH_01925 [mcp], HCH_02587 [mcp], HCH_03462 [mcp], HCH_04809 [mcp], HCH_04850 [mcp], HCH_04875 [mcp], HCH_00084 [mcp], HCH_00457 [mcp], HCH_00458 [mcp], HCH_01751 [mcp], HCH_01935 [mcp], HCH_03096 [mcp], HCH_03368 [mcp], HCH_03747 [mcp], HCH_03707 [mcp], HCH_04659 [mcp], HCH_04955 [mcp], HCH_06300 [mcp]) + HCH_00459 [cheW] group (HCH_00459 [cheW], HCH_03706 [cheW], HCH_05161 [cheW], HCH_05162 [cheW], HCH_00456 [cheW], HCH_03849 [cheW], HCH_03851 [cheW]) activates HCH_03711 [cheY] group (HCH_03711 [cheY], HCH_00454 [cheY], HCH_05170 [cheY], HCH_00672 [cheY]), HCH_00463 [cheB] group (HCH_00463 [cheB], HCH_03703 [cheB], HCH_03846 [cheB], HCH_05166 [cheB]) and HCH_04719 [cheV]/HCH_04764 [cheV] by phosphorylation.
- HCH_00463 [cheB] group inhibits HCH_03107 [aer] group by demethylation.
- HCH_03705 [cheR] group (HCH_03705 [cheR], HCH_03850 [cheR], HCH_04717 [cheR], HCH_00461 [cheR]) activates HCH_03107 [aer] group by methylation.
- HCH_00541 [chpA] activates HCH_00540 [chpB] by phosphorylation.
- HCH_00540 [chpB] inhibits HCH_00543 [pilJ]/HCH_05831 [pilJ] by demethylation.
- HCH_00542 [pilK] activates HCH_00543 [pilJ]/HCH_05831 [pilJ] by methylation.
- HCH_00293 [algZ] activates algR by phosphorylation.
- Oxygen is linked to HCH_05218 [fixL] (relation type not given).
- HCH_05218 [fixL] activates HCH_05150 [fixJ]/HCH_05220 [fixJ] by phosphorylation.
- fleQ induces expression of HCH_05197 [flrB].
- HCH_05197 [flrB] activates HCH_05196 [flrC] by phosphorylation.
- rpoN induces expression of HCH_05197 [flrB].
- HCH_01390 [regB] activates HCH_01391 [regA] by phosphorylation.
- HCH_01391 [regA] induces expression of petA, HCH_05899 [CYTB], HCH_05898 [CYC1], ccoN, ccoO, ccoQ, ccoP, cydA and cydB.
- HCH_02306 [sagS] activates HCH_05184 [hptB] by phosphorylation.
- HCH_05184 [hptB] activates HCH_05185 [hsbR]/HCH_00451 [hsbR] by phosphorylation.
- HCH_05185 [hsbR]/HCH_00451 [hsbR] inhibits HCH_00450 [hsbA]/HCH_03147 [hsbA]/HCH_05187 [hsbA] by phosphorylation.
- HCH_00450 [hsbA]/HCH_03147 [hsbA]/HCH_05187 [hsbA] inhibits HCH_04721 [flgM].
- HCH_04721 [flgM] inhibits fliA.
- HCH_03924 [two-component system, sensor histidine kinase]/HCH_03646 [two-component system, sensor histidine kinase] activates HCH_05184 [hptB] by phosphorylation.
- HCH_00305 [two-component system, sensor histidine kinase]/HCH_05088 [two-component system, sensor histidine kinase]/HCH_05549 [two-component system, sensor histidine kinase] activates HCH_05184 [hptB] by phosphorylation.

## Genes
- HCH_00770: Signal transduction histidine kinase [K07636; EC 2.7.13.3]
- HCH_00947: Signal transduction histidine kinase [K07636; EC 2.7.13.3]
- phoB (HCH_00771): Phosphate regulon transcriptional regulatory protein phoB [K07657]
- HCH_05826: Alkaline phosphatase [K01077; EC 3.1.3.1]
- HCH_01191: Phosphodiesterase/alkaline phosphatase D [K01113; EC 3.1.3.1]
- HCH_04851: Phosphodiesterase/alkaline phosphatase D [K01113; EC 3.1.3.1]
- HCH_00749: ABC-type phosphate transport system, periplasmic component [K02040]
- HCH_00115: ABC-type phosphate transport system, periplasmic component [K02040]
- HCH_06409: Signal transduction histidine kinase [K07637; EC 2.7.13.3]
- HCH_06410: Response regulator consisting of a CheY-like receiver domain and a winged-helix DNA-binding domain [K07660]
- HCH_01436: Response regulator consisting of a CheY-like receiver domain and a winged-helix DNA-binding domain [K07659]
- HCH_01758: Signal transduction histidine kinase [K07639; EC 2.7.13.3]
- HCH_04119: Signal transduction histidine kinase [K07639; EC 2.7.13.3]
- HCH_06042: Signal transduction histidine kinase [K07639; EC 2.7.13.3]
- HCH_06918: Signal transduction histidine kinase [K07639; EC 2.7.13.3]
- HCH_01757: Response regulator consisting of a CheY-like receiver domain and a winged-helix DNA-binding domain [K07661]
- HCH_04118: Response regulator consisting of a CheY-like receiver domain and a winged-helix DNA-binding domain [K07661]
- HCH_06917: Response regulator consisting of a CheY-like receiver domain and a winged-helix DNA-binding domain [K07661]
- HCH_01114: Trypsin-like serine protease, typically periplasmic, contain C-terminal PDZ domain [K04771; EC 3.4.21.107]
- mucD (HCH_01795): serine protease MucD precursor [K04771; EC 3.4.21.107]
- HCH_00065: Signal transduction histidine kinase [K07642; EC 2.7.13.3]
- HCH_00064: Response regulator consisting of a CheY-like receiver domain and a winged-helix DNA-binding domain [K07664]
- HCH_03612: Signal transduction histidine kinase [K07644; EC 2.7.13.3]
- HCH_03613: Response regulator consisting of a CheY-like receiver domain and a winged-helix DNA-binding domain [K07665]
- HCH_03019: Membrane-fusion protein [K07798]
- HCH_03020: putative silver efflux pump [K07787]
- HCH_06619: Signal transduction histidine kinase [K07645; EC 2.7.13.3]
- HCH_06618: Response regulator consisting of a CheY-like receiver domain and a winged-helix DNA-binding domain [K07666]
- HCH_06962: Flagellin and related hook-associated protein [K02406]
- fliC (HCH_04820): Flagellin and related hook-associated protein [K02406]
- HCH_04822: Flagellin and related hook-associated protein [K02406]
- fliA (HCH_05171): flagellar biosynthesis sigma factor FliA [K02405]
- HCH_05394: Flagellar motor component [K02556]
- HCH_05863: Flagellar motor component [K02556]
- HCH_05165: Flagellar motor component [K02556]
- motA (HCH_00038): Flagellar motor component [K02556]
- HCH_02554: Osmosensitive K+ channel histidine kinase [K07646; EC 2.7.13.3]
- HCH_02462: Response regulator consisting of a CheY-like receiver domain and a winged-helix DNA-binding domain [K07667]
- HCH_01636: Signal transduction histidine kinase [K07649; EC 2.7.13.3]
- HCH_01637: Response regulator consisting of a CheY-like receiver domain and a winged-helix DNA-binding domain [K07774]
- HCH_01641: uncharacterized protein conserved in bacteria [K07793]
- HCH_01640: hypothetical protein [K07794]
- HCH_02010: uncharacterized protein conserved in bacteria [K07795]
- HCH_01639: uncharacterized protein conserved in bacteria [K07795]
- HCH_01511: uncharacterized protein conserved in bacteria [K07795]
- HCH_00053: uncharacterized protein required for cytochrome oxidase assembly [K02259; EC 1.17.99.9]
- dnaA (HCH_00002): chromosomal replication initiator protein DnaA [K02313]
- HCH_04354: Signal transduction histidine kinase [K14980; EC 2.7.13.3]
- HCH_03524: Citrate lyase beta subunit [K01644; EC 4.1.3.34]
- HCH_00293: predicted signal transduction protein with a C-terminal ATPase domain [K08082; EC 2.7.13.3]
- algR (HCH_00292): alginate biosynthesis regulatory protein AlgR-like protein [K08083]
- HCH_04013: Signal transduction histidine kinase, nitrate/nitrite-specific [K07673; EC 2.7.13.3]
- HCH_00419: Response regulator containing a CheY-like receiver domain and an HTH DNA-binding domain [K07684]
- HCH_04021: Response regulator containing a CheY-like receiver domain and an HTH DNA-binding domain [K07684]
- narG (HCH_04011): nitrate reductase, alpha subunit [K00370; EC 1.7.5.1, 1.7.99.-]
- narH (HCH_04010): nitrate reductase, beta subunit [K00371; EC 1.7.5.1, 1.7.99.-]
- narI (HCH_04008): respiratory nitrate reductase, gamma subunit [K00374; EC 1.7.5.1, 1.7.99.-]
- narJ (HCH_04009): nitrate reductase molybdenum cofactor assembly chaperone [K00373]
- HCH_01804: Signal transduction histidine kinase [K07678; EC 2.7.13.3]
- HCH_04041: Response regulator containing a CheY-like receiver domain and an HTH DNA-binding domain [K07689]
- csrA (HCH_05205): carbon storage regulator [K03563]
- glnD (HCH_05255): protein-P-II uridylyltransferase [K00990; EC 2.7.7.59]
- HCH_01034: Signal transduction histidine kinase, nitrogen specific [K07708; EC 2.7.13.3]
- ntrC (HCH_01033): nitrogen regulation protein NR(I) [K07712]
- HCH_00731: Glutamine synthetase [K01915; EC 6.3.1.2]
- glnA (HCH_01036): glutamine synthetase, type I [K01915; EC 6.3.1.2]
- HCH_06321: Glutamine synthetase [K01915; EC 6.3.1.2]
- HCH_04233: sigma 54-dependent transcriptional activator [K07714]
- HCH_00696: sigma 54-dependent transcriptional activator containing CheY-like receiver domain [K07714]
- HCH_01365: Acetyl-CoA acetyltransferase [K00626; EC 2.3.1.9]
- HCH_05299: Acetyl-CoA acetyltransferase [K00626; EC 2.3.1.9]
- HCH_02186: Acetyl-CoA acetyltransferase [K00626; EC 2.3.1.9]
- HCH_03408: Acetyl-CoA acetyltransferase [K00626; EC 2.3.1.9]
- HCH_00325: Signal transduction histidine kinase regulating C4-dicarboxylate transport system [K10125; EC 2.7.13.3]
- HCH_00924: Signal transduction histidine kinase regulating C4-dicarboxylate transport system [K10125; EC 2.7.13.3]
- HCH_00326: sigma 54-dependent transcriptional activator containing CheY-like receiver domain [K10126]
- HCH_00925: sigma 54-dependent transcriptional activator containing CheY-like receiver domain [K10126]
- HCH_05924: Signal transduction histidine kinase [K02668; EC 2.7.13.3]
- HCH_05925: sigma 54-dependent transcriptional activator containing CheY-like receiver domain [K02667]
- rpoN (HCH_05320): RNA polymerase sigma-54 factor RpoN [K03092]
- HCH_06933: Tfp pilus assembly protein, major pilin PilA [K02650]
- HCH_05277: Tfp pilus assembly protein, major pilin PilA [K02650]
- HCH_05276: Tfp pilus assembly protein, major pilin PilA [K02650]
- HCH_01429: Signal transduction histidine kinase [K07711; EC 2.7.13.3]
- HCH_06659: Signal transduction histidine kinase [K07711; EC 2.7.13.3]
- HCH_01427: sigma 54-dependent transcriptional activator containing CheY-like receiver domain [K07715]
- HCH_06661: sigma 54-dependent transcriptional activator containing CheY-like receiver domain [K07715]
- HCH_03705: Methylase of chemotaxis methyl-accepting protein [K00575; EC 2.1.1.80]
- HCH_03850: Methylase of chemotaxis methyl-accepting protein [K00575; EC 2.1.1.80]
- HCH_04717: Methylase of chemotaxis methyl-accepting protein [K00575; EC 2.1.1.80]
- HCH_00461: Methylase of chemotaxis methyl-accepting protein [K00575; EC 2.1.1.80]
- HCH_00449: Methyl-accepting chemotaxis protein [K03406]
- HCH_04325: Methyl-accepting chemotaxis protein [K03406]
- HCH_02458: Methyl-accepting chemotaxis protein [K03406]
- HCH_01925: Methyl-accepting chemotaxis protein [K03406]
- HCH_02587: Methyl-accepting chemotaxis protein [K03406]
- HCH_03462: Methyl-accepting chemotaxis protein [K03406]
- HCH_04809: Methyl-accepting chemotaxis protein [K03406]
- HCH_04850: Methyl-accepting chemotaxis protein [K03406]
- HCH_04875: Methyl-accepting chemotaxis protein [K03406]
- HCH_00084: Methyl-accepting chemotaxis protein [K03406]
- HCH_00457: Methyl-accepting chemotaxis protein [K03406]
- HCH_00458: Methyl-accepting chemotaxis protein [K03406]
- HCH_01751: Methyl-accepting chemotaxis protein [K03406]
- HCH_01935: Methyl-accepting chemotaxis protein [K03406]
- HCH_03096: FOG: PAS/PAC domain [K03406]
- HCH_03368: Methyl-accepting chemotaxis protein [K03406]
- HCH_03747: Methyl-accepting chemotaxis protein [K03406]
- HCH_03707: Methyl-accepting chemotaxis protein [K03406]
- HCH_04659: Methyl-accepting chemotaxis protein [K03406]
- HCH_04955: Methyl-accepting chemotaxis protein [K03406]
- HCH_06300: Methyl-accepting chemotaxis protein [K03406]
- HCH_03107: FOG: PAS/PAC domain [K03776]
- HCH_00459: Chemotaxis signal transduction protein [K03408]
- HCH_03706: Chemotaxis signal transduction protein [K03408]
- HCH_05161: Chemotaxis signal transduction protein [K03408]
- HCH_05162: protein containing CheW-like domain [K03408]
- HCH_00456: Chemotaxis signal transduction protein [K03408]
- HCH_03849: Chemotaxis signal transduction protein [K03408]
- HCH_03851: Chemotaxis signal transduction protein [K03408]
- HCH_00455: Chemotaxis protein histidine kinase and related kinase [K03407; EC 2.7.13.3]
- HCH_03709: Chemotaxis protein histidine kinase and related kinase [K03407; EC 2.7.13.3]
- HCH_03847: Chemotaxis protein histidine kinase and related kinase [K03407; EC 2.7.13.3]
- HCH_05168: Chemotaxis protein histidine kinase and related kinase [K03407; EC 2.7.13.3]
- HCH_03711: FOG: CheY-like receiver [K03413]
- HCH_00454: FOG: CheY-like receiver [K03413]
- HCH_05170: FOG: CheY-like receiver [K03413]
- HCH_00672: FOG: CheY-like receiver [K03413]
- HCH_00463: Chemotaxis response regulator containing a CheY-like receiver domain and a methylesterase domain [K03412; EC 3.1.1.61, 3.5.1.44]
- HCH_03703: Chemotaxis response regulator containing a CheY-like receiver domain and a methylesterase domain [K03412; EC 3.1.1.61, 3.5.1.44]
- HCH_03846: Chemotaxis response regulator containing a CheY-like receiver domain and a methylesterase domain [K03412; EC 3.1.1.61, 3.5.1.44]
- HCH_05166: Chemotaxis response regulator containing a CheY-like receiver domain and a methylesterase domain [K03412; EC 3.1.1.61, 3.5.1.44]
- HCH_04719: Chemotaxis signal transduction protein [K03415]
- HCH_04764: Chemotaxis signal transduction protein [K03415]
- HCH_00542: Methylase of chemotaxis methyl-accepting protein [K02661]
- HCH_00543: Methyl-accepting chemotaxis protein [K02660]
- HCH_05831: Methyl-accepting chemotaxis protein [K02660]
- HCH_00544: Chemotaxis signal transduction protein [K02659]
- HCH_00541: Chemotaxis protein histidine kinase and related kinase [K06596]
- HCH_00546: FOG: CheY-like receiver [K02657]
- HCH_00545: FOG: CheY-like receiver [K02658]
- HCH_05828: Response regulator containing a CheY-like receiver domain and a GGDEF domain [K02658]
- HCH_00540: Chemotaxis response regulator containing a CheY-like receiver domain and a methylesterase domain [K06597]
- HCH_00539: protein containing CheW-like domain [K06598]
- HCH_04264: FOG: CheY-like receiver [K11443]
- HCH_04265: FOG: CheY-like receiver [K11443]
- HCH_06605: TRAP-type C4-dicarboxylate transport system, periplasmic component [K11688]
- HCH_06606: TRAP-type C4-dicarboxylate transport system, small permease component [K11689]
- HCH_06607: TRAP-type C4-dicarboxylate transport system, large permease component [K11690]
- HCH_06432: TRAP-type C4-dicarboxylate transport system, large permease component [K11690]
- HCH_05218: Signal transduction histidine kinase [K14986; EC 2.7.13.3]
- HCH_05150: Response regulator [K14987]
- HCH_05220: Response regulator [K14987]
- fleQ (HCH_05199): transcription regulator FleQ (sigma 54-dependent transcriptional activator) [K10941]
- HCH_05197: Signal transduction histidine kinase involved in nitrogen fixation and metabolism regulation [K10942; EC 2.7.13.3]
- HCH_05196: sigma 54-dependent transcriptional activator containing CheY-like receiver domain [K10943]
- HCH_06133: cAMP-binding protein - catabolite gene activator and regulatory subunit of cAMP-dependent protein kinase [K10914]
- HCH_04640: cAMP-binding protein - catabolite gene activator and regulatory subunit of cAMP-dependent protein kinase [K10914]
- HCH_03036: cAMP-binding protein - catabolite gene activator and regulatory subunit of cAMP-dependent protein kinase [K10914]
- HCH_06253: cAMP-binding protein - catabolite gene activator and regulatory subunit of cAMP-dependent protein kinase [K10914]
- HCH_06987: Glutaminase [K01425; EC 3.5.1.2]
- HCH_01390: Signal transduction histidine kinase [K15011; EC 2.7.13.3]
- HCH_01391: Response regulator consisting of a CheY-like receiver domain and a Fis-type HTH domain [K15012]
- petA (HCH_05900): ubiquinol-cytochrome c reductase, iron-sulfur subunit [K00411; EC 7.1.1.8]
- HCH_05899: Cytochrome b subunit of the bc complex [K00412]
- HCH_05898: Cytochrome c1 [K00413]
- ccoN (HCH_02276): cytochrome c oxidase, cbb3-type, subunit I [K00404; EC 7.1.1.9]
- ccoO (HCH_02275): cytochrome c oxidase, cbb3-type, subunit II [K00405]
- ccoQ (HCH_02274): cytochrome c oxidase, cbb3-type, subunit CcoQ [K00407]
- ccoP (HCH_02273): cytochrome c oxidase, cbb3-type, subunit III [K00406]
- cydA (HCH_00693): Cytochrome bd-type quinol oxidase, subunit 1 [K00425; EC 7.1.1.7]
- cydB (HCH_00692): cytochrome d ubiquinol oxidase, subunit II [K00426; EC 7.1.1.7]
- HCH_05996: Outer membrane protein [K12340]
- HCH_02715: Periplasmic protein involved in polysaccharide export [K01991]
- HCH_03428: Periplasmic protein involved in polysaccharide export [K01991]
- HCH_02380: Periplasmic protein involved in polysaccharide export [K01991]
- HCH_02707: Protein-tyrosine-phosphatase [K25307; EC 3.1.3.48]
- HCH_02726: Protein-tyrosine-phosphatase [K25307; EC 3.1.3.48]
- HCH_04836: UDP-N-acetylglucosamine 2-epimerase [K01791; EC 5.1.3.14]
- HCH_03914: Endoglucanase [K01179; EC 3.2.1.4]
- HCH_00085: probable secreted endoclucanase precursor [K01179; EC 3.2.1.4]
- HCH_02464: probable cellulase [K01179; EC 3.2.1.4]
- HCH_00086: Cellobiohydrolase A (1,4-beta-cellobiosidase A) [K19668; EC 3.2.1.91]
- HCH_02306: Signal transduction histidine kinase [K20973; EC 2.7.13.3]
- HCH_03924: Signal transduction histidine kinase [K20974; EC 2.7.13.3]
- HCH_03646: Signal transduction histidine kinase [K20974; EC 2.7.13.3]
- HCH_00305: Signal transduction histidine kinase [K20975; EC 2.7.13.3]
- HCH_05088: Signal transduction histidine kinase [K20975; EC 2.7.13.3]
- HCH_05549: Signal transduction histidine kinase [K20975; EC 2.7.13.3]
- HCH_05184: FOG: HPt domain [K20976]
- HCH_05185: Response regulator containing a CheY-like receiver domain and a GGDEF domain [K20977]
- HCH_00451: Serine phosphatase RsbU, regulator of sigma subunit [K20977]
- HCH_00450: Anti-anti-sigma regulatory factor [K20978]
- HCH_03147: Anti-anti-sigma regulatory factor (antagonist of anti-sigma factor) [K20978]
- HCH_05187: protein containing STAS (Sulphate Transporter and AntiSigma factor antagonist) domain [K20978]
- HCH_04721: Negative regulator of flagellin synthesis (anti-sigma28 factor) [K02398]

## Compounds on the reference map, across all species
Oxygen; Orthophosphate; L-Glutamate; D-Glucose; Manganese; Oxaloacetate; Zinc cation; Succinate; L-Aspartate; L-Glutamine; Copper; Nitrite; D-Glucose 6-phosphate; Fumarate; (S)-Malate; Citrate; Acetoacetate; CO; Potassium cation; Nitrate; Hydrogen; Nickel; Magnesium cation; Ubiquinone; Nitric oxide; L-Noradrenaline; Nitrogen; L-Adrenaline; Menaquinone; L-Fucose; Trimethylamine N-oxide; Bacitracin; Tetrathionate; (3R)-3-Hydroxydodecanoyl-[acyl-carrier protein]; 2-Demethylmenaquinone; Fe-enterobactin; Vancomycin; Lead; Polymyxin B; N-(3-(S)-Hydroxybutyryl)homoserine lactone; 3-Hydroxy-palmitic acid methyl ester; Ramoplanin A2; Colistin sulfate; Fe3+; AI-2; 3',5'-Cyclic diGMP; CAI-1; 12-Methyltetradecanoic acid; cis-11-Methyl-2-dodecenoic acid; AIP-1; CSP; AIP-2; AIP-3; AIP-4; AgrD1 peptide

## Related pathways
- Oxidative phosphorylation; Peptidoglycan biosynthesis; Nitrogen metabolism; Bacterial chemotaxis; Flagellar assembly; Bacterial secretion system
